N-acetylneuraminate degradation in Calidris pygmaea

Class: Amino-sugar metabolism. Proteins placed by automatic annotation (unreviewed entries).

Sub-pathway: D-fructose 6-phosphate from N-acetylneuraminate
Step 4 of 5: N-acetylglucosamine-6-phosphate deacetylase (EC 3.5.1.25). Genes: ENSCPGG00000016995.1 (A0A8C3PSW3)
  N-acetyl-D-glucosamine 6-phosphate + H2O = D-glucosamine 6-phosphate + acetate [RHEA:22936]
